One subsystem of YL32 (AGStecher/OMM12-Resource), a genome-scale metabolic model of Enterocloster clostridioformis: 5 reactions and 2 genes.

- L-Serine → Pyruvate + NH3 in the cytosol. L-serine ammonia-lyase (EC 4.3.1.17, 4.2.1.13), encoded by QQR01117_1. KEGG R00220, R00223; MetaNetX MNXR104339.
- L-Serine ⇌ H2O + Dehydroalanine in the cytosol. L-Serine hydro-lyase (deaminating) (EC 4.3.1.17, 4.2.1.13), encoded by QQR01117_1. KEGG R00590; MetaNetX MNXR104344.
- H2O + Dehydroalanine → Pyruvate + NH3 in the cytosol. 2-Aminoacrylate aminohydrolase (EC 4.3.1.17, 4.2.1.13), encoded by QQR01117_1. KEGG R08698; MetaNetX MNXR94778.
- H2O + Glycine + 5-10-Methylenetetrahydrofolate ⇌ L-Serine + Tetrahydrofolate in the cytosol. 5,10-Methylenetetrahydrofolate:glycine hydroxymethyltransferase (EC 2.1.2.1), encoded by QQR02556_1. KEGG R00945; MetaNetX MNXR100142.
- L-Serine + H4MPT → H2O + Glycine + 5,10-Methylenetetrahydromethanopterin in the cytosol. 5,10-methylenetetrahydromethanopterin:glycine hydroxymethyltransferase (EC 2.1.2.1), encoded by QQR02556_1. Closed in the default model.

Genes: QQR01117_1, QQR02556_1

Subsystem: glycine betaine degradation III